Organism: Trypanosoma rangeli SC58. Proteins placed by automatic annotation (unreviewed entries).

Sub-pathway: S-adenosylmethioninamine from S-adenosyl-L-methionine
Step 1 of 1: adenosylmethionine decarboxylase (EC 4.1.1.50). Genes: TRSC58_03913 (A0A061J0B2)
  S-adenosyl-L-methionine + H(+) = S-adenosyl 3-(methylsulfanyl)propylamine + CO2 [RHEA:15981]

Not placed at a step:
Other members. Genes: TRSC58_00364 (A0A061JEC9)

Pathway: S-adenosylmethioninamine biosynthesis (amine and polyamine biosynthesis) in Trypanosoma rangeli SC58.
